Pathway: Sulfur relay system - Ficedula albicollis (collared flycatcher)
KEGG pathway fab04122
Organism: Ficedula albicollis (collared flycatcher) (Eukaryotes > Animals > Birds > Passeriformes)
Projected from a reference pathway through KEGG orthologs, so not all of it need apply to this organism.
Class: Genetic Information Processing > Folding, sorting and degradation

Interactions and regulation (reference wiring, genes placed by orthology):
  Key: -> activation, -| inhibition, => induced expression, =| repressed expression, --- binding, -+- dissociation, ..> indirect effect, -/- lost interaction, ... state change.
  NFS1 -> TST/MPST
  MOCS2 --- 107604266 [MOCS2A]

Genes:
  NFS1 (101821352): NFS1, cysteine desulfurase [K04487; EC 2.8.1.7]
  TST (101810589): thiosulfate sulfurtransferase [K01011; EC 2.8.1.1, 2.8.1.2]
  MPST (101811042): mercaptopyruvate sulfurtransferase [K01011; EC 2.8.1.1, 2.8.1.2]
  CTU2 (101812842): cytosolic thiouridylase subunit 2 [K14169]
  107604266: molybdopterin synthase sulfur carrier subunit-like [K21232]
  MOCS2 (101819122): molybdopterin synthase catalytic subunit [K03635; EC 2.8.1.12]
